A KEGG organism pathway
Organism: Endosymbiont of unidentified scaly snail isolate Monju (Prokaryotes > Bacteria > other Gammaproteobacteria > unclassified Gammaproteobacteria)
The steps and any description are KEGG's general ones. This genome's genes are matched to them by orthology.

Genes
  ddl (EBS_0434): D-alanine-D-alanine ligase [K01921; EC 6.3.2.4]
  alr (EBS_1011): alanine racemase [K01775; EC 5.1.1.1]
  murF (EBS_0427): UDP-N-acetylmuramoyl-tripeptide--D-alanyl-D-alanine ligase [K01929; EC 6.3.2.10]
  murY (EBS_0428): phospho-N-acetylmuramoyl-pentapeptide-transferase [K01000; EC 2.7.8.13]
  murG (EBS_0431): UDP-N-acetylglucosamine--N-acetylmuramyl-(pentapeptide) pyrophosphoryl-undecaprenol N-acetylglucosamine transferase [K02563; EC 2.4.1.227]

The pathway described above: Vancomycin resistance - Endosymbiont of unidentified scaly snail isolate Monju
KEGG pathway enm01502
Class: Human Diseases > Drug resistance: antimicrobial
